EMBL GEMs Virgibacillus dokdonensis Marseille P2545: Nitrogen metabolism
Organism: Virgibacillus dokdonensis Marseille P2545
4 reactions and 3 genes.
The model file names no subsystems; reactions are grouped by the subsystem or pathway that their identifiers have in BiGG, VMH, KEGG or MetaCyc, so a group may be only a fragment of its pathway.

1. Carbamate kinase, EC 2.7.2.2
   ATP + CO2 + Ammonium ⇌ ADP + Carbamoyl phosphate + 2 H+  (cytosol)
   Genes: WP_077701855.1 or WP_077705992.1

2. Nitric oxide dioxygenase, EC 1.14.12.17
   NADH + 2 Nitric oxide + 2 O2 → H+ + NAD+ + 2 Nitrate  (cytosol)
   Genes: WP_077701764.1

3. Nitric oxide dioxygenase, EC 1.14.12.17
   NADPH + 2 Nitric oxide + 2 O2 → H+ + NADP+ + 2 Nitrate  (cytosol)
   Genes: WP_077701764.1

4. Nitrite Reductase (Menaquinole-8, periplasm)
   3 Menaquinol 8 [cytosol] + 2 H+ [periplasm] + Nitrite [periplasm] → 3 Menaquinone 8 [cytosol] + 2 H2O [periplasm] + Ammonium [periplasm]

Genes: WP_077701855.1, WP_077705992.1, WP_077701764.1